Enzyme classification > EC_3 hydrolases
Cucumis sativus, MapMan bin assignment (MapMan store resource 536)

Identifier: 50.3
Parent bin: Enzyme classification
Child terms with annotated genes: Enzyme classification > EC_3 hydrolases > EC_3.1 hydrolase acting on ester bond (9); Enzyme classification > EC_3 hydrolases > EC_3.2 glycosylase (136); Enzyme classification > EC_3 hydrolases > EC_3.4 hydrolase acting on peptide bond (peptidase) (25); Enzyme classification > EC_3 hydrolases > EC_3.5 hydrolase acting on carbon-nitrogen bond, other than peptide bond (2); Enzyme classification > EC_3 hydrolases > EC_3.6 hydrolase acting on acid anhydride (16)

Enzyme classification > EC_3 hydrolases > EC_3.1 hydrolase acting on ester bond (9):
csav3_3g040830, csav3_2g036370, csav3_2g002430, csav3_7g006840, csav3_3g036990, csav3_5g032060, csav3_3g048550, csav3_6g036040, csav3_4g027510

Enzyme classification > EC_3 hydrolases > EC_3.2 glycosylase (136):
csav3_1g044820 csav3_2g002480 csav3_5g025080 csav3_1g040950 csav3_3g043070 csav3_5g039310 csav3_5g000260 csav3_7g002760 csav3_3g030180 csav3_3g031630 csav3_1g028640 csav3_4g001500 csav3_4g004500 csav3_1g045410 csav3_1g043300 csav3_1g042160 csav3_1g036000 csav3_5g008010 csav3_3g017650 csav3_6g014260 csav3_3g004500 csav3_3g022670 csav3_3g030100 csav3_7g029560 csav3_3g030250
csav3_6g037720 csav3_7g002770 csav3_1g011350 csav3_1g036010 csav3_1g004550 csav3_1g039930 csav3_6g039260 csav3_5g037890 csav3_2g003450 csav3_2g014660 csav3_7g031390 csav3_3g015790 csav3_3g000980 csav3_5g012460 csav3_6g032510 csav3_3g039110 csav3_4g005400 csav3_1g032410 csav3_2g034800 csav3_5g001070 csav3_1g044880 csav3_7g019950 csav3_ung086690 csav3_2g016560 csav3_5g028190
csav3_1g042560 csav3_1g028630 csav3_1g038970 csav3_1g044780 csav3_3g014940 csav3_3g004850 csav3_1g040920 csav3_6g051760 csav3_5g031490 csav3_4g004870 csav3_1g040900 csav3_3g040580 csav3_1g030360 csav3_1g044130 csav3_3g030000 csav3_3g042590 csav3_1g046750 csav3_1g044830 csav3_7g030290 csav3_5g035070 csav3_3g006470 csav3_1g042530 csav3_5g023790 csav3_5g008860 csav3_2g002990
csav3_1g040960 csav3_1g045400 csav3_3g008750 csav3_1g042480 csav3_3g045050 csav3_1g014850 csav3_1g042540 csav3_6g000090 csav3_4g001600 csav3_4g028600 csav3_7g002780 csav3_3g043320 csav3_6g042220 csav3_6g033580 csav3_1g040910 csav3_1g007040 csav3_2g019390 csav3_1g015360 csav3_7g002830 csav3_1g040890 csav3_1g043020 csav3_3g046790 csav3_5g031470 csav3_5g025070 csav3_5g010970
csav3_5g001420 csav3_3g039300 csav3_1g040970 csav3_5g002080 csav3_1g042490 csav3_2g016670 csav3_2g024660 csav3_2g015240 csav3_5g024900 csav3_5g024460 csav3_6g039220 csav3_1g034270 csav3_1g042470 csav3_2g002840 csav3_7g002090 csav3_ung186450 csav3_1g040930 csav3_1g043030 csav3_3g043060 csav3_7g002800 csav3_1g028650 csav3_1g041240 csav3_6g015920 csav3_6g047280 csav3_5g024450
csav3_1g040880 csav3_7g032560 csav3_1g042500 csav3_1g037780 csav3_7g003040 csav3_3g014910 csav3_1g043310 csav3_1g040940 csav3_5g025300 csav3_ung233340 csav3_4g000730

Enzyme classification > EC_3 hydrolases > EC_3.4 hydrolase acting on peptide bond (peptidase) (25):
- csav3_4g003340
- csav3_6g014480
- csav3_3g010980
- csav3_2g025050
- csav3_1g035980
- csav3_2g013240
- csav3_2g017300
- csav3_4g035160
- csav3_4g035170
- csav3_3g009110
- csav3_4g037050
- csav3_6g043040
- csav3_4g003330
- csav3_1g044460
- csav3_4g035180
- csav3_4g003250
- csav3_3g010970
- csav3_7g027120
- csav3_1g014450
- csav3_4g004140
- csav3_2g004510
- csav3_5g013850
- csav3_3g010960
- csav3_4g003230
- csav3_4g035150

Enzyme classification > EC_3 hydrolases > EC_3.5 hydrolase acting on carbon-nitrogen bond, other than peptide bond (2):
- csav3_1g001680
- csav3_6g010020

Enzyme classification > EC_3 hydrolases > EC_3.6 hydrolase acting on acid anhydride (16):
- csav3_1g002650
- csav3_1g008670
- csav3_1g008920
- csav3_1g046210
- csav3_2g002690
- csav3_3g000810
- csav3_3g009500
- csav3_3g011290
- csav3_3g011970
- csav3_3g039480
- csav3_4g003130
- csav3_4g007170
- csav3_4g013370
- csav3_6g039890
- csav3_7g026770
- csav3_7g027510
